Endocytosis - Rhinichthys klamathensis goyatoka (western speckled dace)
KEGG pathway rkg04144
Organism: Rhinichthys klamathensis goyatoka (western speckled dace) (Eukaryotes > Animals > Fishes > Cypriniformes)
The steps and any description are KEGG's general ones. This genome's genes are matched to them by orthology.
Class: Cellular Processes > Transport and catabolism

Endocytosis is a mechanism for cells to remove ligands, nutrients, and plasma membrane (PM) proteins, and lipids from the cell surface, bringing them into the cell interior. Transmembrane proteins entering through clathrin-dependent endocytosis (CDE) have sequences in their cytoplasmic domains that bind to the APs (adaptor-related protein complexes) and enable their rapid removal from the PM. In addition to APs and clathrin, there are numerous accessory proteins including dynamin. Depending on the various proteins that enter the endosome membrane, these cargoes are sorted to distinct destinations. Some cargoes, such as nutrient receptors, are recycled back to the PM. Ubiquitylated membrane proteins, such as activated growth-factor receptors, are sorted into intraluminal vesicles and eventually end up in the lysosome lumen via multivesicular endosomes (MVEs). There are distinct mechanisms of clathrin-independent endocytosis (CIE) depending upon the cargo and the cell type.

Interactions and regulation (reference wiring, genes placed by orthology)
Key: -> activation, -| inhibition, => induced expression, =| repressed expression, --- binding, -+- dissociation, ..> indirect effect, -/- lost interaction, ... state change.
tgfbr1a group (tgfbr1a, tgfbr1b, tgfbr2a, tgfbr2b, tgfbr2l) phosphorylates smad2/smad3b/smad3a
the complex of sh3kbp1 + sh3gl1b group (sh3gl1b, sh3gl1a, sh3gl3a, sh3gl2a, sh3glb1a, sh3glb1b, sh3glb2b) + cbl/cblb/cblc --- egfra group (egfra, pdgfra, fgfr2, fgfr3, fgfr4, igf1ra, igf1rb, 130084114 [EGFR], 130097444 [EGFR])
the complex of epn3a group (epn3a, epn2, epn1a, epn3b) + eps15l1a/eps15 --- egfra group
the complex of clta group (clta, cltb, cltcb, cltca) + ap2a1 group (ap2a1, ap2b1, ap2m1b, ap2m1a, ap2s1) --- ehd2b/ehd2a
cbl group (cbl, cblb, cblc, nedd4l, mdm2, traf6, rnf41, itcha, itchb, smurf2, smurf1, 130078815 [WWP1]) ubiquitinates egfra group
dab2/si:ch211-204c21.1 --- ldlra
The complex of grk7b group (grk7b, grk1a, grk7a, grk3, grk5, grk5l, grk6, grk4) + arrb2a/arrb1/arrb2b phosphorylates ccr2 group (ccr2, cxcr1, cxcr2, cxcr4b, cxcr4a)
rhoaa group (rhoaa, rhoab, rhocb, rhoca, rhoac, 130072741 [RHOA]) --- il2rb group (il2rb, il2rgb, 130105529 [IL2RG], 130105531 [IL2RG])
src phosphorylates cav1 group (cav1, cav4b, cav4a, cav2, cav3, 130087606 [CAV2])
vps45 --- 130082151 [RBSN]
130082151 [RBSN] --- rab4a; ehd1b/ehd1a
rab4a --- rufy1/rufy2
ehd1b/ehd1a --- rab11fip1b group (rab11fip1b, rab11fip1a, rab11fip5a, rab11fip5b, 130099711 [RAB11FIP1_2_5])
rab11fip1b group --- rab11a group (rab11a, rab11al, rab11bb, rab11ba)
chmp5b/chmp5a --- vps4a/vps4b/130089272 [VPS4]
vps4a/vps4b/130089272 [VPS4] --- vta1
chmp7 --- chmp4bb/chmp4ba/chmp4c
chmp4bb/chmp4ba/chmp4c --- pdcd6ip
chmp1a/chmp1b --- the complex of vps4a/vps4b/130089272 [VPS4] + vta1; chmp2a/chmp2ba/chmp2bb
hgs --- stam2/stam
mvb12a/mvb12bb/mvb12ba --- pdcd6ip

Genes
pip5k1ab (130070467): phosphatidylinositol 4-phosphate 5-kinase type-1 alpha isoform X1 [K00889; EC 2.7.1.68]
pip5k1cb (130075344): phosphatidylinositol-4-phosphate 5-kinase, type I, gamma b [K00889; EC 2.7.1.68]
pip5k1ba (130076585): phosphatidylinositol-4-phosphate 5-kinase, type I, beta a [K00889; EC 2.7.1.68]
pip5k1ca (130089250): phosphatidylinositol 4-phosphate 5-kinase type-1 gamma isoform X1 [K00889; EC 2.7.1.68]
pip5k1bb (130091695): phosphatidylinositol 4-phosphate 5-kinase type-1 beta [K00889; EC 2.7.1.68]
pip5k1aa (130097399): phosphatidylinositol-4-phosphate 5-kinase, type I, alpha, a isoform X1 [K00889; EC 2.7.1.68]
grk7b (130073778): rhodopsin kinase grk7-b [K00909; EC 2.7.11.14]
grk1a (130082226): rhodopsin kinase GRK1 isoform X1 [K00909; EC 2.7.11.14]
grk7a (130089608): rhodopsin kinase grk7a [K00909; EC 2.7.11.14]
grk3 (130094907): beta-adrenergic receptor kinase 2 [K00910; EC 2.7.11.15]
pld1a (130070950): phospholipase D1/2 [K01115; EC 3.1.4.4]
pld2 (130072039): phospholipase D1/2 [K01115; EC 3.1.4.4]
pld1b (130083992): phospholipase D1/2 [K01115; EC 3.1.4.4]
si:ch211-168k14.2 (130094392): phospholipase D1/2 [K01115; EC 3.1.4.4]
dnm1b (130071569): dynamin 1/3 [K01528; EC 3.6.5.5]
dnm1a (130088376): dynamin 1/3 [K01528; EC 3.6.5.5]
dnm3a (130096120): dynamin 1/3 [K01528; EC 3.6.5.5]
hrasa (130086014): HRas proto-oncogene, GTPase a [K02833]
hrasb (130091247): HRas proto-oncogene, GTPase b [K02833]
traf6 (130077123): TNF receptor-associated factor 6 [K03175; EC 2.3.2.27]
hspa8 (130075539): heat shock cognate 71 kDa protein [K03283]
130090651: heat shock 70 kDa protein [K03283]
hsp70.3 (130090652): heat shock cognate 70-kd protein, tandem duplicate 3 [K03283]
hspa1b (130094614): heat shock 70 kDa protein-like [K03283]
ccr2 (130090835): C-C chemokine receptor type 5 [K04180]
cxcr4b (130076615): C-X-C chemokine receptor type 4b [K04189]
cxcr4a (130101382): C-X-C chemokine receptor type 4a [K04189]
pard3aa (130072105): partitioning defective protein 3 [K04237]
pard3ab (130073369): partitioning defective protein 3 [K04237]
130084114: epidermal growth factor receptor-like [K04361; EC 2.7.10.1]
130097444: epidermal growth factor receptor-like [K04361; EC 2.7.10.1]
egfra (130097620): epidermal growth factor receptor isoform X1 [K04361; EC 2.7.10.1]
pdgfra (130097535): platelet-derived growth factor receptor alpha [K04363; EC 2.7.10.1]
tgfbr2a (130075527): TGF-beta receptor type-2 [K04388; EC 2.7.11.30]
tgfbr2b (130089558): TGF-beta receptor type-2 [K04388; EC 2.7.11.30]
tgfbr2l (130096628): TGF-beta receptor type-2 [K04388; EC 2.7.11.30]
cdc42l (130090848): cell division cycle 42, like [K04393]
arrb2a (130082899): arrestin, beta 2a isoform X1 [K04439]
arrb1 (130095945): beta-arrestin-1 [K04439]
arrb2b (130102672): arrestin, beta 2b [K04439]
smad2 (130076575): mothers against decapentaplegic homolog 2 [K04500]
130072741: Ras homolog gene family, member A [K04513]
rhoaa (130091644): rho-related GTP-binding protein RhoA-A [K04513]
rhoab (130094564): rho-related GTP-binding protein RhoA-B [K04513]
rhocb (130094565): rho-related GTP-binding protein RhoA-D [K04513]
rhoca (130104170): ras homolog family member Ca [K04513]
rhoac (130104215): rho-related GTP-binding protein RhoA-C [K04513]
clta (130097654): clathrin light chain A [K04644]
cltb (130095651): clathrin light chain B [K04645]
cltcb (130077850): clathrin heavy chain [K04646]
cltca (130082778): clathrin heavy chain [K04646]
tgfbr1a (130070912): TGF-beta receptor type-1a [K04674; EC 2.7.11.30]
tgfbr1b (130103408): TGF-beta receptor type-1b [K04674; EC 2.7.11.30]
smurf2 (130075974): E3 ubiquitin-protein ligase SMURF2 isoform X1 [K04678; EC 2.3.2.26]
smurf1 (130095012): E3 ubiquitin-protein ligase SMURF1 isoform X1 [K04678; EC 2.3.2.26]
zfyve16 (130075899): MAD, mothers against decapentaplegic interacting protein [K04679]
zfyve9b (130086616): MAD, mothers against decapentaplegic interacting protein [K04679]
zfyve9a (130094465): MAD, mothers against decapentaplegic interacting protein [K04679]
stam2 (130096612): signal transducing adaptor molecule [K04705]
stam (130101727): signal transducing adaptor molecule [K04705]
cbl (130096733): E3 ubiquitin-protein ligase CBL [K04707; EC 2.3.2.27]
cxcr1 (130105469): C-X-C chemokine receptor type 1 [K05050]
cxcr2 (130105471): C-X-C chemokine receptor type 1 [K05050]
il2rb (130075982): interleukin-2 receptor subunit beta [K05069]
il2rgb (130078719): interleukin 2 receptor, gamma b [K05070]
130105529: cytokine receptor common subunit gamma-like [K05070]
130105531: cytokine receptor common subunit gamma-like [K05070]
igf1ra (130088147): insulin-like growth factor 1a receptor isoform X1 [K05087; EC 2.7.10.1]
igf1rb (130091356): insulin-like growth factor 1b receptor [K05087; EC 2.7.10.1]
fgfr2 (130085075): fibroblast growth factor receptor 2 isoform X1 [K05093; EC 2.7.10.1]
fgfr3 (130102901): fibroblast growth factor receptor 3 isoform X1 [K05094; EC 2.7.10.1]
fgfr4 (130095534): fibroblast growth factor receptor 4 isoform X1 [K05095; EC 2.7.10.1]
itcha (130077334): itchy E3 ubiquitin protein ligase a isoform X1 [K05632; EC 2.3.2.26]
itchb (130083753): itchy E3 ubiquitin protein ligase b [K05632; EC 2.3.2.26]
130078815: NEDD4-like E3 ubiquitin-protein ligase WWP1 [K05633; EC 2.3.2.26]
src (130076248): proto-oncogene tyrosine-protein kinase Src isoform X1 [K05704; EC 2.7.10.2]
git1 (130104514): ARF GTPase-activating protein GIT1 isoform X1 [K05737]
arpc5a (130079422): actin-related protein 2/3 complex subunit 5a [K05754]
arpc5la (130081897): actin related protein 2/3 complex, subunit 5-like, a [K05754]
arpc5lb (130101628): actin related protein 2/3 complex, subunit 5-like, b [K05754]
arpc5b (130103184): actin-related protein 2/3 complex subunit 5b [K05754]
arpc4l (130086686): actin related protein 2/3 complex, subunit 4, like [K05755]
arpc4 (130087514): actin-related protein 2/3 complex subunit 4 [K05755]
arpc3 (130102258): actin-related protein 2/3 complex subunit 3 [K05756]
zgc:86896 (130075849): actin-related protein 2/3 complex subunit 1A [K05757]
arpc1a (130095017): actin-related protein 2/3 complex subunit 1A [K05757]
arpc1b (130095018): actin-related protein 2/3 complex subunit 1B [K05757]
arpc2 (130105473): actin-related protein 2/3 complex subunit 2 [K05758]
prkci (130071620): protein kinase C iota type [K06069; EC 2.7.11.13]
pard6b (130081694): partitioning defective protein 6 [K06093]
pard6gb (130087949): partitioning defective protein 6 [K06093]
pard6a (130088406): partitioning defective protein 6 [K06093]
pard6ga (130101853): partitioning defective protein 6 [K06093]
cav1 (130085330): caveolin 1 [K06278]
tfr1b (130083984): transferrin receptor 1b [K06503]
tfr1a (130097979): transferrin receptor 1a [K06503]
igf2r (130103299): cation-independent mannose-6-phosphate receptor [K06564]
mdm2 (130082677): E3 ubiquitin-protein ligase Mdm2 isoform X1 [K06643; EC 2.3.2.27]
si:dkey-16l2.16 (130088486): Ras-related protein Rab-35 [K07876]
rab35b (130091489): Ras-related protein Rab-35 [K07876]
rab35a (130101113): Ras-related protein Rab-35 [K07876]
rab4a (130089679): Ras-related protein Rab-4A [K07879]
rab5ab (130076413): Ras-related protein Rab-5A [K07887]
rab5aa (130085141): Ras-related protein Rab-5A [K07887]
rab5b (130076821): Ras-related protein Rab-5B [K07888]
rab5c (130071207): Ras-related protein Rab-5C [K07889]
rab22a (130104106): Ras-related protein Rab-22 [K07891]
rab31 (130105605): Ras-related protein Rab-22 [K07891]
zgc:100918 (130077954): Ras-related protein Rab-7A [K07897; EC 3.6.5.2]
rab7b (130082088): Ras-related protein Rab-7A [K07897; EC 3.6.5.2]
si:dkey-13a21.4 (130085623): Ras-related protein Rab-7A [K07897; EC 3.6.5.2]
rab7a (130086685): Ras-related protein Rab-7A [K07897; EC 3.6.5.2]
rab8a (130105617): Ras-related protein Rab-8A [K07901]
rab10 (130103161): Ras-related protein Rab-10 [K07903]
rab11a (130087786): Ras-related protein Rab-11A [K07904]
rab11al (130091565): Ras-related protein Rab-11A [K07904]
rab11bb (130075340): Ras-related protein Rab-11B [K07905]
rab11ba (130089254): Ras-related protein Rab-11B [K07905]
arf2a (130076081): ADP-ribosylation factor 1/2 [K07937]
arf2b (130084162): ADP-ribosylation factor 1/2 [K07937]
arf1 (130099502): ADP-ribosylation factor 1/2 [K07937]
arf3a (130073433): ADP-ribosylation factor 3 [K07938]
arf3b (130101269): ADP-ribosylation factor 3 [K07938]
130071467: ADP-ribosylation factor 4-like [K07939]
arf6a (130070096): ADP-ribosylation factor 6 [K07941]
arf6b (130080225): ADP-ribosylation factor 6 [K07941]
grk5 (130075885): G protein-coupled receptor kinase 5 [K08291; EC 2.7.11.16]
grk5l (130081971): G protein-coupled receptor kinase 5 isoform X1 [K08291; EC 2.7.11.16]
grk6 (130095540): G protein-coupled receptor kinase 6 [K08291; EC 2.7.11.16]
grk4 (130097640): G protein-coupled receptor kinase 4 isoform X1 [K08291; EC 2.7.11.16]
dnajc6 (130091127): putative tyrosine-protein phosphatase auxilin isoform X1 [K09526]
capza1b (130094532): F-actin-capping protein subunit alpha-1b [K10364]
capza1a (130104169): F-actin-capping protein subunit alpha-1a [K10364]
capzb (130072756): F-actin-capping protein subunit beta isoform X1 [K10365]
kif5ab (130072468): kinesin heavy chain [K10396; EC 5.6.1.3]
kif5ba (130079676): kinesin-1 heavy chain isoform X1 [K10396; EC 5.6.1.3]
kif5aa (130083621): kinesin family member 5Aa [K10396; EC 5.6.1.3]
kif5c (130085907): LOW QUALITY PROTEIN: kinesin heavy chain [K10396; EC 5.6.1.3]
kif5bb (130090635): kinesin-1 heavy chain [K10396; EC 5.6.1.3]
sh3gl1b (130086140): endophilin-A [K11247]
sh3gl1a (130087221): endophilin-A [K11247]
sh3gl3a (130091314): endophilin-A [K11247]
sh3gl2a (130099446): endophilin-A [K11247]
sh3glb1a (130084034): endophilin-B1a isoform X1 [K11248]
sh3glb1b (130089602): endophilin-B1b isoform X1 [K11248]
ap2a1 (130088470): AP-2 complex subunit alpha [K11824]
ap2b1 (130082460): AP-2 complex subunit beta-1 [K11825]
ap2m1b (130069972): AP-2 complex subunit mu-1 [K11826]
ap2m1a (130096675): AP-2 complex subunit mu-1 [K11826]
ap2s1 (130095740): AP-2 complex subunit sigma-1 [K11827]
usp8 (130077515): ubiquitin carboxyl-terminal hydrolase 8 [K11839; EC 3.4.19.12]
stambpa (130078087): STAM-binding protein-like A [K11866; EC 3.4.19.12]
stambpb (130082135): STAM binding protein b [K11866; EC 3.4.19.12]
rnf41 (130075568): E3 ubiquitin-protein ligase NRDP1 [K11981; EC 2.3.2.27]
hgs (130085906): hepatocyte growth factor-regulated tyrosine kinase substrate [K12182]
tsg101a (130086009): ESCRT-I complex subunit TSG101 [K12183]
tsg101b (130091252): ESCRT-I complex subunit TSG101 [K12183]
130069365: ESCRT-I complex subunit VPS37 [K12185]
vps37c (130076294): ESCRT-I complex subunit VPS37 [K12185]
130077819: ESCRT-I complex subunit VPS37 [K12185]
vps37d (130086731): ESCRT-I complex subunit VPS37 [K12185]
vps37a (130089471): ESCRT-I complex subunit VPS37 [K12185]
vps37ba (130089849): ESCRT-I complex subunit VPS37 [K12185]
vps37bb (130094966): ESCRT-I complex subunit VPS37 [K12185]
130100895: ESCRT-I complex subunit VPS37 [K12185]
mvb12a (130071862): ESCRT-I complex subunit MVB12 [K12186]
mvb12bb (130072382): ESCRT-I complex subunit MVB12 [K12186]
mvb12ba (130078567): ESCRT-I complex subunit MVB12 [K12186]
snf8 (130088634): ESCRT-II complex subunit VPS22 [K12188]
vps25 (130080619): ESCRT-II complex subunit VPS25 [K12189]
vps36 (130082870): ESCRT-II complex subunit VPS36 [K12190]
chmp2a (130088731): charged multivesicular body protein 2A [K12191]
chmp2ba (130075884): charged multivesicular body protein 2B [K12192]
chmp2bb (130087890): charged multivesicular body protein 2B [K12192]
chmp3 (130088332): charged multivesicular body protein 3 [K12193]
chmp4bb (130081994): charged multivesicular body protein 4A/B [K12194]
chmp4ba (130104089): charged multivesicular body protein 4A/B [K12194]
chmp6b (130069687): charged multivesicular body protein 6 [K12195]
chmp6a (130106339): charged multivesicular body protein 6 [K12195]
vps4a (130080403): vacuolar protein-sorting-associated protein 4 [K12196]
130089272: vacuolar protein-sorting-associated protein 4 [K12196]
vps4b (130096531): vacuolar protein-sorting-associated protein 4 [K12196]
chmp1a (130083244): charged multivesicular body protein 1 [K12197]
chmp1b (130091902): charged multivesicular body protein 1 [K12197]
chmp5b (130077186): charged multivesicular body protein 5 [K12198]
chmp5a (130101678): charged multivesicular body protein 5 [K12198]
vta1 (130103018): vacuolar protein sorting-associated protein VTA1 [K12199]
pdcd6ip (130084277): programmed cell death 6-interacting protein [K12200]
ehd2b (130069946): EH domain-containing protein 2 [K12469]
ehd2a (130082472): EH domain-containing protein 2 [K12469]
sh3kbp1 (130083981): SH3 domain-containing kinase-binding protein 1 [K12470]
epn3a (130085865): epsin [K12471]
epn2 (130094985): epsin [K12471]
epn1a (130103654): epsin [K12471]
epn3b (130105880): epsin [K12471]
eps15l1a (130089293): epidermal growth factor receptor substrate 15 [K12472]
eps15 (130091608): epidermal growth factor receptor substrate 15 [K12472]
ldlra (130105725): low-density lipoprotein receptor [K12473]
dab2 (130101607): disabled homolog 2 [K12475]
si:ch211-204c21.1 (130103764): disabled homolog 2 [K12475]
ehd4 (130069897): EH domain-containing protein 4 [K12477]
eea1 (130094765): early endosome antigen 1 [K12478]
vps45 (130084291): vacuolar protein sorting-associated protein 45 [K12479]
rabep1 (130086734): Rab GTPase-binding effector protein 1 [K12480]
130082151: rabenosyn-5 [K12481]
rufy1 (130084754): RUN and FYVE domain-containing protein 1/2 [K12482]
rufy2 (130089711): RUN and FYVE domain-containing protein 1/2 [K12482]
ehd1b (130082784): EH domain-containing protein 1 [K12483]
ehd1a (130089774): EH domain-containing protein 1 [K12483]
rab11fip1b (130078239): Rab11 family-interacting protein 1/2/5 [K12484]
rab11fip1a (130081942): Rab11 family-interacting protein 1/2/5 [K12484]
rab11fip5a (130083057): Rab11 family-interacting protein 1/2/5 [K12484]
rab11fip5b (130089776): Rab11 family-interacting protein 1/2/5 [K12484]
130099711: Rab11 family-interacting protein 1/2/5 [K12484]
rab11fip4a (130075857): Rab11 family-interacting protein 3/4 [K12485]
rab11fip4b (130081199): Rab11 family-interacting protein 3/4 [K12485]
rab11fip3 (130103325): Rab11 family-interacting protein 3/4 [K12485]
130072072: stromal membrane-associated protein [K12486]
smap2 (130084347): stromal membrane-associated protein [K12486]
git2b (130078507): G protein-coupled receptor kinase interactor 2 [K12487]
git2a (130097132): G protein-coupled receptor kinase interactor 2 [K12487]
asap3 (130069876): Arf-GAP with SH3 domain, ANK repeat and PH domain-containing protein [K12488]
asap2b (130075489): Arf-GAP with SH3 domain, ANK repeat and PH domain-containing protein [K12488]
asap2a (130080287): Arf-GAP with SH3 domain, ANK repeat and PH domain-containing protein [K12488]
unm_sa1614 (130085592): Arf-GAP with SH3 domain, ANK repeat and PH domain-containing protein [K12488]
asap1b (130087724): Arf-GAP with SH3 domain, ANK repeat and PH domain-containing protein [K12488]
asap1a (130101749): Arf-GAP with SH3 domain, ANK repeat and PH domain-containing protein [K12488]
acap3b (130071777): Arf-GAP with coiled-coil, ANK repeat and PH domain-containing protein [K12489]
zgc:162872 (130089387): Arf-GAP with coiled-coil, ANK repeat and PH domain-containing protein [K12489]
acap3a (130090568): Arf-GAP with coiled-coil, ANK repeat and PH domain-containing protein [K12489]
acap1 (130091445): Arf-GAP with coiled-coil, ANK repeat and PH domain-containing protein [K12489]
130092711: Arf-GAP with coiled-coil, ANK repeat and PH domain-containing protein [K12489]
acap2a (130098836): Arf-GAP with coiled-coil, ANK repeat and PH domain-containing protein [K12489]
arap3 (130084849): Arf-GAP with Rho-GAP domain, ANK repeat and PH domain-containing protein 3 [K12490]
agap1 (130069603): Arf-GAP with GTPase, ANK repeat and PH domain-containing protein 1/3/4/5/6/9/11 [K12491]
agap3 (130084118): Arf-GAP with GTPase, ANK repeat and PH domain-containing protein 1/3/4/5/6/9/11 [K12491]
arfgap1 (130086282): ADP-ribosylation factor GTPase-activating protein 1 [K12492]
arfgap2 (130069980): ADP-ribosylation factor GTPase-activating protein 2/3 [K12493]
arfgap3 (130070164): ADP-ribosylation factor GTPase-activating protein 2/3 [K12493]
psd3l (130099750): PH and SEC7 domain-containing protein 3 isoform X1 [K12494]
iqsec3b (130071276): IQ motif and SEC7 domain-containing protein [K12495]
iqsec2b (130081918): IQ motif and SEC7 domain-containing protein [K12495]
iqsec1b (130085584): IQ motif and SEC7 domain-containing protein [K12495]
iqsec3a (130092528): IQ motif and SEC7 domain-containing protein [K12495]
130094677: IQ motif and SEC7 domain-containing protein [K12495]
iqsec1a (130094748): IQ motif and SEC7 domain-containing protein [K12495]
bin1a (130078160): amphiphysin [K12562]
bin1b (130101403): amphiphysin [K12562]
amph (130101732): amphiphysin [K12562]
cav4b (130081670): caveolin 2 [K12958]
cav4a (130083531): caveolin 2 [K12958]
cav2 (130085329): caveolin 2 [K12958]
130087606: caveolin 2 [K12958]
cav3 (130087404): caveolin 3 [K12959]
nedd4l (130090772): E3 ubiquitin-protein ligase NEDD4-like isoform X1 [K13305; EC 2.3.2.26]
pip5kl1 (130101584): phosphatidylinositol-4-phosphate 5-kinase-like protein 1 [K13712; EC 2.7.1.68]
chmp7 (130082107): charged multivesicular body protein 7 [K15053]
zgc:101810 (130081735): actin-related protein 2-A [K17260]
actr2b (130084421): actin-related protein 2-B [K17260]
actr2a (130087343): LOW QUALITY PROTEIN: actin-related protein 2-A [K17260]
agap2 (130090565): Arf-GAP with GTPase, ANK repeat and PH domain-containing protein 2 [K17848]
snx1a (130073673): sorting nexin-1/2 [K17917]
130076725: sorting nexin-1/2 [K17917]
snx1b (130078264): sorting nexin-1/2 [K17917]
snx12 (130095343): sorting nexin-3/12 [K17918]
snx3 (130104347): sorting nexin-3/12 [K17918]
snx4 (130096630): sorting nexin-4 [K17919]
snx5 (130086797): sorting nexin-5/6/32 [K17920]
si:dkey-28n18.9 (130087512): sorting nexin-5/6/32 [K17920]
snx6 (130089012): sorting nexin-5/6/32 [K17920]
130069900: Arf-GAP with Rho-GAP domain, ANK repeat and PH domain-containing protein 1 [K18439]
arap1a (130071221): Arf-GAP with Rho-GAP domain, ANK repeat and PH domain-containing protein 1 [K18439]
arap2 (130091181): Arf-GAP with Rho-GAP domain, ANK repeat and PH domain-containing protein 2 [K18440]
cyth4a (130077384): cytohesin [K18441]
cyth4b (130078827): cytohesin [K18441]
cyth3b (130084494): cytohesin [K18441]
cyth3a (130086842): cytohesin [K18441]
cyth2 (130090567): cytohesin [K18441]
cyth1a (130095245): cytohesin [K18441]
cyth1b (130105421): cytohesin [K18441]
arfgef2 (130081695): brefeldin A-inhibited guanine nucleotide-exchange protein [K18442]
arfgef1 (130083814): brefeldin A-inhibited guanine nucleotide-exchange protein [K18442]
gbf1 (130083160): Golgi-specific brefeldin A-resistance guanine nucleotide exchange factor 1 [K18443]
wash1 (130071278): WASH complex subunit 1 [K18461]
washc2c (130083100): WASH complex subunit 2 [K18462]
washc3 (130072249): WASH complex subunit 3 [K18463]
washc5 (130100646): WASH complex subunit 5 [K18464]
washc4 (130104498): WASH complex subunit 4 [K18465]
vps26bl (130078577): vacuolar protein sorting-associated protein 26A/B [K18466]
vps26a (130089704): vacuolar protein sorting-associated protein 26A/B [K18466]
vps29 (130102260): vacuolar protein sorting-associated protein 29 [K18467]
vps35 (130083408): vacuolar protein sorting-associated protein 35 [K18468]
actr3b (130084418): actin-related protein 3B [K18584]
actr3 (130105367): actin-related protein 3 [K18584]
prkcz (130073367): protein kinase C zeta type isoform X1 [K18952; EC 2.7.11.13]
sparta (130074122): spartin [K19366]
spartb (130105780): spartin [K19366]
spg21 (130091328): maspardin [K19367]
zfyve27 (130076123): protrudin [K19368]
wipf1a (130076696): WAS/WASL-interacting protein [K19475]
wipf2a (130086646): WAS/WASL-interacting protein [K19475]
wipf1b (130101393): WAS/WASL-interacting protein [K19475]
ist1 (130070430): vacuolar protein sorting-associated protein IST1 [K19476]
sh3glb2b (130101585): endophilin-B2 [K21269]
cblb (130075555): E3 ubiquitin-protein ligase CBL-B isoform X1 [K22517; EC 2.3.2.27]
cblc (130101867): E3 ubiquitin-protein ligase CBL-C isoform X1 [K22518; EC 2.3.2.27]
dnm2a (130068962): dynamin 2 [K23484; EC 3.6.5.5]
smad3b (130087891): mothers against decapentaplegic homolog 3 [K23605]
smad3a (130099612): mothers against decapentaplegic homolog 3 [K23605]
waslb (130080056): WASP like actin nucleation promoting factor b isoform X1 [K23612]
wasla (130105750): WASP like actin nucleation promoting factor a isoform X1 [K23612]
chmp4c (130087629): charged multivesicular body protein 4C [K24782]
